A KEGG organism pathway
Organism: Flaviflexus salsibiostraticola (Prokaryotes > Bacteria > Actinomycetota > Flaviflexus)
Projected from a reference pathway through KEGG orthologs, so not all of it need apply to this organism.

Genes
* EJO69_08340: peptidylprolyl isomerase [K03767; EC 5.2.1.8]

This pathway is Viral life cycle - HIV-1 - Flaviflexus salsibiostraticola.
KEGG pathway fsl03250
Class: Genetic Information Processing > Information processing in viruses
